# Seita.5G348100 targets (part 1 of 2)

Organism: Setaria italica
Source: PlantRegMap
Method: promoter motif matches that lie in conserved elements or pass the FunTFBS conservation filter

Targets with a functional binding site (FunTFBS) (456):
Seita.1G000500, Seita.1G001500, Seita.1G003500, Seita.1G016100, Seita.1G022600, Seita.1G023700, Seita.1G075400, Seita.1G075500, Seita.1G076900, Seita.1G086800, Seita.1G091600, Seita.1G093800, Seita.1G093900, Seita.1G103400, Seita.1G126500, Seita.1G131600, Seita.1G150500, Seita.1G182400, Seita.1G187700, Seita.1G191400, Seita.1G203200, Seita.1G207600, Seita.1G207700, Seita.1G208300, Seita.1G224300,
Seita.1G225300, Seita.1G236100, Seita.1G242200, Seita.1G244000, Seita.1G244100, Seita.1G283400, Seita.1G284700, Seita.1G289700, Seita.1G293300, Seita.1G302600, Seita.1G302700, Seita.1G305100, Seita.1G308100, Seita.1G329200, Seita.1G329300, Seita.1G332500, Seita.1G337100, Seita.1G343400, Seita.1G346400, Seita.1G350600, Seita.1G351500, Seita.1G351900, Seita.1G355700, Seita.1G356000, Seita.1G356100,
Seita.1G361100, Seita.1G368900, Seita.1G369800, Seita.1G369900, Seita.1G377300, Seita.1G377400, Seita.1G378900, Seita.1G379600, Seita.2G005500, Seita.2G017600, Seita.2G027300, Seita.2G030700, Seita.2G037700, Seita.2G048600, Seita.2G053600, Seita.2G053800, Seita.2G060000, Seita.2G073300, Seita.2G074100, Seita.2G074200, Seita.2G076600, Seita.2G082100, Seita.2G089500, Seita.2G109600, Seita.2G121000,
Seita.2G131200, Seita.2G135300, Seita.2G142400, Seita.2G160100, Seita.2G172900, Seita.2G178400, Seita.2G181000, Seita.2G184100, Seita.2G193000, Seita.2G200600, Seita.2G207300, Seita.2G207400, Seita.2G212300, Seita.2G213600, Seita.2G215900, Seita.2G244100, Seita.2G254400, Seita.2G264200, Seita.2G274000, Seita.2G279900, Seita.2G294300, Seita.2G317300, Seita.2G318800, Seita.2G329100, Seita.2G349700,
Seita.2G350300, Seita.2G354600, Seita.2G361500, Seita.2G362700, Seita.2G371800, Seita.2G385100, Seita.2G385200, Seita.2G393300, Seita.2G395700, Seita.2G396400, Seita.2G403400, Seita.2G408300, Seita.2G413200, Seita.2G413800, Seita.2G413900, Seita.2G417700, Seita.2G427100, Seita.2G428500, Seita.2G437000, Seita.2G440400, Seita.2G444900, Seita.2G445000, Seita.3G002300, Seita.3G008500, Seita.3G016900,
Seita.3G029900, Seita.3G044400, Seita.3G049600, Seita.3G054700, Seita.3G057600, Seita.3G062300, Seita.3G063400, Seita.3G071600, Seita.3G085000, Seita.3G108400, Seita.3G111600, Seita.3G114400, Seita.3G128500, Seita.3G129100, Seita.3G141400, Seita.3G145400, Seita.3G154800, Seita.3G155500, Seita.3G157800, Seita.3G160500, Seita.3G160600, Seita.3G164200, Seita.3G164300, Seita.3G169800, Seita.3G172400,
Seita.3G178400, Seita.3G181800, Seita.3G193400, Seita.3G201500, Seita.3G206800, Seita.3G221000, Seita.3G229100, Seita.3G246100, Seita.3G251300, Seita.3G254800, Seita.3G276700, Seita.3G278900, Seita.3G298700, Seita.3G299900, Seita.3G304800, Seita.3G306100, Seita.3G324800, Seita.3G328600, Seita.3G331200, Seita.3G342400, Seita.3G343200, Seita.3G343300, Seita.3G345800, Seita.3G348400, Seita.3G357900,
Seita.3G371200, Seita.3G386400, Seita.3G386700, Seita.3G390600, Seita.3G404500, Seita.3G409200, Seita.4G000900, Seita.4G018100, Seita.4G018700, Seita.4G018800, Seita.4G023800, Seita.4G033800, Seita.4G038800, Seita.4G039200, Seita.4G040700, Seita.4G040800, Seita.4G042700, Seita.4G051400, Seita.4G053000, Seita.4G053100, Seita.4G055800, Seita.4G059300, Seita.4G059600, Seita.4G066700, Seita.4G066800,
Seita.4G074500, Seita.4G077100, Seita.4G084900, Seita.4G087800, Seita.4G099900, Seita.4G105700, Seita.4G117200, Seita.4G161500, Seita.4G187200, Seita.4G190500, Seita.4G200800, Seita.4G200900, Seita.4G209000, Seita.4G216500, Seita.4G216600, Seita.4G226400, Seita.4G227200, Seita.4G238400, Seita.4G249700, Seita.4G256100, Seita.4G257200, Seita.4G276200, Seita.4G279000, Seita.5G010500, Seita.5G014600,
Seita.5G021700, Seita.5G037300, Seita.5G037400, Seita.5G037600, Seita.5G052000, Seita.5G055200, Seita.5G068100, Seita.5G084500, Seita.5G086100, Seita.5G093200, Seita.5G096600, Seita.5G102200, Seita.5G108700, Seita.5G120300, Seita.5G142700, Seita.5G146300, Seita.5G164500, Seita.5G172900, Seita.5G178200, Seita.5G182300, Seita.5G188200, Seita.5G195800, Seita.5G195900, Seita.5G223700, Seita.5G224400,
Seita.5G241700, Seita.5G251600, Seita.5G260800, Seita.5G265700, Seita.5G275300, Seita.5G280900, Seita.5G295200, Seita.5G301900, Seita.5G310300, Seita.5G310400, Seita.5G325500, Seita.5G329700, Seita.5G342100, Seita.5G350200, Seita.5G350700, Seita.5G350800, Seita.5G355400, Seita.5G357700, Seita.5G367700, Seita.5G367800, Seita.5G367900, Seita.5G371300, Seita.5G373700, Seita.5G374500, Seita.5G388800,
Seita.5G390000, Seita.5G390600, Seita.5G395600, Seita.5G418000, Seita.5G424100, Seita.5G424200, Seita.5G429100, Seita.5G443900, Seita.5G454100, Seita.5G457400, Seita.5G458800, Seita.5G464900, Seita.5G466600, Seita.5G471200, Seita.6G009900, Seita.6G018000, Seita.6G019100, Seita.6G022400, Seita.6G029900, Seita.6G034300, Seita.6G045700, Seita.6G058500, Seita.6G065700, Seita.6G068900, Seita.6G069400,
Seita.6G076900, Seita.6G087800, Seita.6G101800, Seita.6G103800, Seita.6G148500, Seita.6G149200, Seita.6G153100, Seita.6G160200, Seita.6G181100, Seita.6G181200, Seita.6G191900, Seita.6G194000, Seita.6G198500, Seita.6G212500, Seita.6G224900, Seita.6G234200, Seita.6G235700, Seita.6G237400, Seita.6G243400, Seita.6G249200, Seita.6G249300, Seita.6G256000, Seita.7G003100, Seita.7G037100, Seita.7G063800,
Seita.7G064700, Seita.7G077400, Seita.7G078500, Seita.7G101300, Seita.7G101400, Seita.7G129400, Seita.7G130700, Seita.7G132500, Seita.7G143500, Seita.7G146100, Seita.7G157300, Seita.7G173200, Seita.7G176700, Seita.7G178200, Seita.7G182600, Seita.7G192500, Seita.7G211400, Seita.7G211500, Seita.7G216300, Seita.7G222200, Seita.7G223900, Seita.7G228300, Seita.7G233500, Seita.7G254000, Seita.7G272900,
Seita.7G290200, Seita.7G290700, Seita.7G293300, Seita.7G315600, Seita.7G317800, Seita.7G319900, Seita.7G322900, Seita.7G335800, Seita.8G003800, Seita.8G016800, Seita.8G017400, Seita.8G024600, Seita.8G024900, Seita.8G054400, Seita.8G054900, Seita.8G083200, Seita.8G084700, Seita.8G085600, Seita.8G114300, Seita.8G119800, Seita.8G159000, Seita.8G163200, Seita.8G164300, Seita.8G168500, Seita.8G172000,
Seita.8G179200, Seita.8G193600, Seita.8G196100, Seita.8G197700, Seita.8G199800, Seita.8G214300, Seita.8G216000, Seita.8G226600, Seita.8G228300, Seita.9G014300, Seita.9G037600, Seita.9G040100, Seita.9G048400, Seita.9G063100, Seita.9G068700, Seita.9G091000, Seita.9G091200, Seita.9G091300, Seita.9G099800, Seita.9G105000, Seita.9G110400, Seita.9G113100, Seita.9G119200, Seita.9G131000, Seita.9G137000,
Seita.9G138200, Seita.9G138300, Seita.9G144600, Seita.9G145000, Seita.9G152100, Seita.9G153400, Seita.9G153800, Seita.9G154200, Seita.9G180600, Seita.9G180700, Seita.9G183100, Seita.9G196900, Seita.9G200000, Seita.9G214600, Seita.9G216000, Seita.9G221400, Seita.9G227300, Seita.9G238300, Seita.9G239000, Seita.9G239300, Seita.9G243800, Seita.9G259800, Seita.9G265600, Seita.9G272100, Seita.9G306300,
Seita.9G309800, Seita.9G310200, Seita.9G331800, Seita.9G337700, Seita.9G350300, Seita.9G352800, Seita.9G353700, Seita.9G368100, Seita.9G371600, Seita.9G385100, Seita.9G387000, Seita.9G392900, Seita.9G402500, Seita.9G403500, Seita.9G410200, Seita.9G411300, Seita.9G411400, Seita.9G435400, Seita.9G449900, Seita.9G450600, Seita.9G488800, Seita.9G490200, Seita.9G502600, Seita.9G525800, Seita.9G527500,
Seita.9G529700, Seita.9G534400, Seita.9G537200, Seita.9G557000, Seita.9G560200, Seita.9G569100

Targets with a motif in a conserved element (1928):
Seita.9G080500, Seita.9G126300, Seita.6G250100, Seita.9G467200, Seita.7G123900, Seita.6G085100, Seita.5G056900, Seita.5G107600, Seita.1G196400, Seita.2G356100, Seita.3G274500, Seita.8G167500, Seita.8G163600, Seita.6G076000, Seita.5G467400, Seita.2G196300, Seita.2G113000, Seita.6G211500, Seita.6G062600, Seita.9G445900, Seita.7G077000, Seita.5G269200, Seita.7G045600, Seita.4G072900, Seita.7G328500,
Seita.9G412800, Seita.4G159800, Seita.2G334200, Seita.7G067000, Seita.3G387800, Seita.7G001300, Seita.3G295200, Seita.8G158500, Seita.9G353400, Seita.2G165700, Seita.2G141600, Seita.3G154200, Seita.9G406000, Seita.4G060900, Seita.7G052300, Seita.9G142000, Seita.9G501400, Seita.5G172800, Seita.7G140200, Seita.6G058200, Seita.8G034300, Seita.7G288000, Seita.2G382700, Seita.6G243300, Seita.4G019100,
Seita.2G378600, Seita.2G007300, Seita.4G275800, Seita.3G168900, Seita.1G167500, Seita.1G333500, Seita.9G227500, Seita.8G163800, Seita.4G067700, Seita.5G048100, Seita.7G176800, Seita.9G155500, Seita.1G184100, Seita.1G370200, Seita.1G099900, Seita.3G043300, Seita.3G317300, Seita.8G250300, Seita.7G098100, Seita.5G002200, Seita.9G544700, Seita.1G363900, Seita.5G073400, Seita.4G267700, Seita.3G105100,
Seita.5G396600, Seita.9G509600, Seita.5G423600, Seita.3G178600, Seita.9G565200, Seita.4G070000, Seita.3G026100, Seita.5G104700, Seita.3G210800, Seita.5G125400, Seita.2G271500, Seita.9G136200, Seita.5G058600, Seita.1G173400, Seita.2G393100, Seita.9G542800, Seita.5G143600, Seita.1G100700, Seita.4G210400, Seita.9G438300, Seita.3G146300, Seita.5G274300, Seita.8G124500, Seita.2G409900, Seita.4G108100,
Seita.9G072600, Seita.1G294300, Seita.3G052500, Seita.3G150300, Seita.7G253600, Seita.2G430200, Seita.9G108600, Seita.2G130400, Seita.9G375800, Seita.3G400500, Seita.1G353600, Seita.9G520800, Seita.2G355800, Seita.9G546500, Seita.6G192500, Seita.9G215000, Seita.9G078400, Seita.2G330900, Seita.6G220000, Seita.3G267000, Seita.5G335300, Seita.8G104600, Seita.7G077200, Seita.4G167700, Seita.9G191100,
Seita.2G079400, Seita.5G415400, Seita.2G078500, Seita.3G256400, Seita.2G416400, Seita.2G213400, Seita.2G421600, Seita.9G553400, Seita.9G445300, Seita.5G209000, Seita.3G135800, Seita.3G322500, Seita.5G399100, Seita.5G065000, Seita.7G131800, Seita.7G088900, Seita.3G000200, Seita.5G106200, Seita.5G375300, Seita.6G037000, Seita.6G113200, Seita.9G289600, Seita.2G224900, Seita.5G320200, Seita.3G023200,
Seita.9G095100, Seita.3G243000, Seita.2G200300, Seita.1G092300, Seita.3G354200, Seita.3G246700, Seita.4G215100, Seita.8G020200, Seita.7G150800, Seita.1G331900, Seita.3G259600, Seita.5G321000, Seita.2G242500, Seita.4G004600, Seita.4G088200, Seita.6G075100, Seita.7G057600, Seita.9G137600, Seita.8G007000, Seita.6G050100, Seita.3G266300, Seita.7G112500, Seita.4G280700, Seita.5G280700, Seita.7G261700,
Seita.9G100100, Seita.5G424500, Seita.7G260500, Seita.2G443400, Seita.9G380800, Seita.5G195300, Seita.7G264200, Seita.4G057900, Seita.4G057800, Seita.6G239000, Seita.9G464400, Seita.4G060200, Seita.7G231100, Seita.9G108900, Seita.6G012900, Seita.7G064800, Seita.5G367400, Seita.3G231500, Seita.2G418200, Seita.2G284300, Seita.5G215600, Seita.4G187800, Seita.3G016300, Seita.2G259800, Seita.7G238700,
Seita.3G194700, Seita.1G245400, Seita.2G048300, Seita.2G278000, Seita.9G237800, Seita.3G146700, Seita.2G188800, Seita.6G004300, Seita.7G016900, Seita.3G142500, Seita.7G084200, Seita.5G355300, Seita.2G361400, Seita.5G458200, Seita.2G304600, Seita.9G153700, Seita.2G395300, Seita.9G025000, Seita.5G457500, Seita.9G443600, Seita.9G415500, Seita.8G138600, Seita.6G059900, Seita.9G088900, Seita.9G473900,
Seita.5G424700, Seita.3G334500, Seita.2G421300, Seita.5G024000, Seita.7G279800, Seita.3G207200, Seita.3G332800, Seita.1G297200, Seita.2G213300, Seita.5G161200, Seita.9G068300, Seita.2G143200, Seita.9G414800, Seita.1G309500, Seita.5G044700, Seita.1G059900, Seita.3G030700, Seita.6G058700, Seita.1G199000, Seita.9G044700, Seita.7G196500, Seita.9G209000, Seita.5G459300, Seita.5G129200, Seita.6G224700,
Seita.7G115700, Seita.9G382100, Seita.1G104600, Seita.1G376700, Seita.3G049800, Seita.9G090800, Seita.2G281500, Seita.3G089800, Seita.3G056800, Seita.5G395000, Seita.5G252800, Seita.4G019200, Seita.2G414200, Seita.2G314400, Seita.2G159600, Seita.2G322000, Seita.2G204000, Seita.9G384100, Seita.5G130000, Seita.6G046300, Seita.1G005200, Seita.6G002500, Seita.7G144300, Seita.5G345900, Seita.1G057400,
Seita.9G488500, Seita.8G146900, Seita.3G229200, Seita.5G261100, Seita.3G344200, Seita.2G185500, Seita.5G154500, Seita.3G384700, Seita.5G406500, Seita.3G172700, Seita.3G015700, Seita.5G210400, Seita.3G197300, Seita.9G578500, Seita.5G063900, Seita.6G084700, Seita.5G248300, Seita.4G040200, Seita.3G053700, Seita.9G145300, Seita.8G034100, Seita.2G138500, Seita.7G087200, Seita.3G027300, Seita.7G310500,
Seita.5G415100, Seita.1G090200, Seita.5G337100, Seita.J003800, Seita.5G256800, Seita.1G334900, Seita.5G380900, Seita.4G291600, Seita.8G001000, Seita.7G005100, Seita.1G344300, Seita.2G291200, Seita.3G206500, Seita.5G257000, Seita.5G381700, Seita.5G114600, Seita.7G297500, Seita.6G088800, Seita.9G427100, Seita.1G060700, Seita.5G048300, Seita.3G034500, Seita.1G019900, Seita.5G301000, Seita.3G368900,
Seita.3G226500, Seita.5G381000, Seita.5G379700, Seita.2G301000, Seita.2G262500, Seita.1G238900, Seita.3G234900, Seita.9G247000, Seita.9G549200, Seita.9G460400, Seita.9G543800, Seita.2G131700, Seita.6G163300, Seita.6G182700, Seita.3G106000, Seita.6G060700, Seita.5G320500, Seita.5G388700, Seita.1G287200, Seita.3G134400, Seita.2G004100, Seita.9G499500, Seita.4G083200, Seita.3G015500, Seita.7G000400,
Seita.9G417900, Seita.8G009700, Seita.9G065200, Seita.1G072000, Seita.3G353100, Seita.1G165600, Seita.2G387500, Seita.6G221100, Seita.3G056700, Seita.3G388900, Seita.5G453800, Seita.4G095000, Seita.2G331300, Seita.9G231300, Seita.5G330700, Seita.2G285900, Seita.5G218100, Seita.4G252800, Seita.2G051000, Seita.3G187700, Seita.2G226500, Seita.9G515800, Seita.2G382200, Seita.9G322300, Seita.9G364700,
Seita.3G334900, Seita.5G379600, Seita.9G063600, Seita.5G354500, Seita.2G176300, Seita.4G055200, Seita.4G179900, Seita.4G026800, Seita.9G061300, Seita.7G111700, Seita.1G344200, Seita.7G180300, Seita.7G048200, Seita.5G123900, Seita.9G414600, Seita.1G046200, Seita.9G195800, Seita.3G112900, Seita.3G263000, Seita.7G302100, Seita.2G435700, Seita.4G224400, Seita.7G184300, Seita.1G032700, Seita.7G233200,
Seita.7G205000, Seita.7G203100, Seita.2G271700, Seita.6G138500, Seita.9G349600, Seita.6G225600, Seita.7G324100, Seita.9G152900, Seita.3G031100, Seita.7G216800, Seita.2G253400, Seita.9G082600, Seita.3G375300, Seita.5G327500, Seita.1G099800, Seita.9G154900, Seita.3G217200, Seita.9G110500, Seita.7G075200, Seita.3G014900, Seita.9G252000, Seita.1G044100, Seita.2G442800, Seita.4G271800, Seita.6G140600,
Seita.5G331600, Seita.5G230200, Seita.3G153800, Seita.7G295700, Seita.4G219000, Seita.2G264000, Seita.8G163400, Seita.4G058000, Seita.2G306300, Seita.7G267200, Seita.4G012500, Seita.2G243300, Seita.2G263000, Seita.4G250000, Seita.9G080800, Seita.1G367500, Seita.3G350100, Seita.7G173000, Seita.7G084900, Seita.9G569200, Seita.9G517100, Seita.5G206900, Seita.2G443300, Seita.3G039100, Seita.2G037500,
Seita.4G221600, Seita.2G411100, Seita.1G202900, Seita.1G294600, Seita.5G302700, Seita.5G316600, Seita.2G108000, Seita.7G035900, Seita.3G322300, Seita.1G257300, Seita.4G192500, Seita.9G501700, Seita.4G101700, Seita.7G099100, Seita.9G305700, Seita.7G128200, Seita.5G089500, Seita.4G026200, Seita.5G097700, Seita.5G358800, Seita.1G231600, Seita.1G319500, Seita.9G023600, Seita.9G255600, Seita.7G126300,
Seita.6G218500, Seita.2G249800, Seita.5G049600, Seita.4G041000, Seita.9G468800, Seita.2G336600, Seita.4G224500, Seita.7G000200, Seita.3G157500, Seita.2G070100, Seita.1G177000, Seita.4G047300, Seita.2G237200, Seita.3G172200, Seita.7G123800, Seita.1G350000, Seita.4G277300, Seita.5G058300, Seita.6G223200, Seita.4G277100, Seita.9G315400, Seita.9G026300, Seita.3G044600, Seita.6G178200, Seita.4G190400,
Seita.3G182800, Seita.7G067200, Seita.2G395900, Seita.2G336700, Seita.5G357600, Seita.9G448800, Seita.3G004300, Seita.1G341200, Seita.3G297500, Seita.7G213200, Seita.3G299700, Seita.9G060500, Seita.7G190200, Seita.9G130800, Seita.9G155800, Seita.8G022000, Seita.6G221600, Seita.6G080400, Seita.5G395700, Seita.3G042400, Seita.7G175400, Seita.7G000800, Seita.9G165900, Seita.5G231300, Seita.7G217600,
Seita.3G013100, Seita.8G009000, Seita.5G376900, Seita.7G180400, Seita.2G038100, Seita.3G103000, Seita.7G247900, Seita.1G168700, Seita.7G219600, Seita.3G159300, Seita.8G229600, Seita.9G495600, Seita.1G218400, Seita.5G123800, Seita.3G004200, Seita.8G031100, Seita.5G033900, Seita.3G171900, Seita.9G090100, Seita.6G231500, Seita.6G083700, Seita.7G048100, Seita.5G152300, Seita.5G226300, Seita.2G038900,
Seita.9G531700, Seita.6G156600, Seita.9G464300, Seita.7G217400, Seita.5G139900, Seita.5G338400, Seita.2G240900, Seita.4G059700, Seita.2G253300, Seita.9G264300, Seita.5G148100, Seita.2G195400, Seita.9G006200, Seita.3G195700, Seita.7G148900, Seita.4G211100, Seita.1G062000, Seita.5G305100, Seita.9G490800, Seita.5G214100, Seita.5G141400, Seita.1G015400, Seita.9G119400, Seita.5G015000, Seita.2G019800,
Seita.2G304900, Seita.1G310200, Seita.7G268700, Seita.9G046600, Seita.2G043000, Seita.9G535200, Seita.4G290900, Seita.7G284600, Seita.5G043000, Seita.2G046800, Seita.9G098100, Seita.7G223400, Seita.3G103100, Seita.2G043200, Seita.6G238200, Seita.5G460300, Seita.9G350400, Seita.6G032200, Seita.9G514100, Seita.2G271800, Seita.5G122400, Seita.7G297600, Seita.1G356900, Seita.7G264600, Seita.2G088100,
Seita.2G056100, Seita.9G261900, Seita.6G150900, Seita.4G277700, Seita.9G456100, Seita.3G344000, Seita.1G330500, Seita.7G137300, Seita.5G045100, Seita.1G055200, Seita.5G450700, Seita.7G212800, Seita.4G002900, Seita.2G139100, Seita.1G125600, Seita.7G305800, Seita.1G030400, Seita.7G233900, Seita.5G335700, Seita.1G277800, Seita.9G091900, Seita.2G229600, Seita.3G357400, Seita.1G197600, Seita.9G529800,
Seita.4G095200, Seita.6G171200, Seita.4G210700, Seita.9G437200, Seita.2G306400, Seita.3G389400, Seita.3G113700, Seita.9G524000, Seita.4G188500, Seita.8G137600, Seita.5G105100, Seita.4G110300, Seita.5G030400, Seita.2G258300, Seita.4G221300, Seita.9G086400, Seita.7G269200, Seita.9G380500, Seita.2G307000, Seita.5G229700, Seita.1G222700, Seita.1G027000, Seita.4G004700, Seita.7G185100, Seita.3G239100,
Seita.5G271300, Seita.2G035100, Seita.2G366700, Seita.7G092600, Seita.1G120700, Seita.2G033000, Seita.5G089600, Seita.9G301300, Seita.8G081000, Seita.2G320900, Seita.1G343700, Seita.1G343800, Seita.2G437300, Seita.9G056000, Seita.7G105100, Seita.4G031000, Seita.5G204300, Seita.8G205700, Seita.9G485000, Seita.4G066000, Seita.9G482700, Seita.9G295900, Seita.6G141100, Seita.2G249400, Seita.9G337600,
Seita.8G020700, Seita.7G059000, Seita.5G003300, Seita.5G336100, Seita.7G056400, Seita.2G233800, Seita.5G307000, Seita.1G257200, Seita.7G001000, Seita.4G015100, Seita.2G434900, Seita.4G079200, Seita.9G249400, Seita.3G026500, Seita.7G289100, Seita.6G158200, Seita.6G013700, Seita.2G136700, Seita.4G066600, Seita.6G126100, Seita.9G006600, Seita.6G059800, Seita.7G229000, Seita.9G001300, Seita.4G258100,
Seita.2G223600, Seita.9G268700, Seita.5G176400, Seita.9G440400, Seita.8G000500, Seita.9G172900, Seita.6G111500, Seita.5G351500, Seita.9G281300, Seita.9G575000, Seita.5G127100, Seita.5G058400, Seita.6G199900, Seita.9G285300, Seita.9G065100, Seita.6G025100, Seita.1G249300, Seita.2G134300, Seita.3G346300, Seita.4G108200, Seita.5G093300, Seita.7G099900, Seita.1G047100, Seita.7G100100, Seita.1G020300,
Seita.9G159800, Seita.6G204200, Seita.3G253700, Seita.3G177600, Seita.2G027900, Seita.2G394700, Seita.1G295900, Seita.9G568100, Seita.9G001400, Seita.7G113000, Seita.3G121900, Seita.9G540600, Seita.5G042800, Seita.7G155600, Seita.7G046600, Seita.3G211600, Seita.1G359300, Seita.2G331200, Seita.4G238200, Seita.3G209300, Seita.4G209500, Seita.8G160600, Seita.5G274100, Seita.2G373100, Seita.4G077400
